External stimuli response > gravity > sensing and signalling > signalling protein factor (LAZY)
Oryza sativa ssp. indica, MapMan bin assignment (PLAZA 5.0)

Identifier: 26.3.1.2
Parent bin: External stimuli response > gravity > sensing and signalling

Genes assigned to this bin (3):
- OsR498G0306160000.01
- OsR498G0917539200.01
- OsR498G1120166100.01
